MapMan bin: RNA processing > RNA splicing > U2-type-intron-specific major spliceosome > U2 small nuclear ribonucleoprotein particle (snRNP) > U2AF pre-RNA splicing auxiliary factor complex > large subunit
Species: Galdieria sulphuraria
Database: MapMan bin assignment (Mercator4 X4, Ensembl Plants 39)
Identifier: 16.4.1.2.11.1
Parent bin: RNA processing > RNA splicing > U2-type-intron-specific major spliceosome > U2 small nuclear ribonucleoprotein particle (snRNP) > U2AF pre-RNA splicing auxiliary factor complex

Genes assigned to this bin (1):
- Gasu_20280 (U2 snRNP auxiliary factor large subunit, putative)
